Organism: Zosterops borbonicus. Proteins placed by automatic annotation (unreviewed entries).

Sub-pathway: S-adenosylmethioninamine from S-adenosyl-L-methionine
Step 1 of 1: adenosylmethionine decarboxylase (EC 4.1.1.50). Genes: HGM15179_016161 (A0A8K1G3C0)
  S-adenosyl-L-methionine + H(+) = S-adenosyl 3-(methylsulfanyl)propylamine + CO2 [RHEA:15981]

Pathway: S-adenosylmethioninamine biosynthesis (amine and polyamine biosynthesis) in Zosterops borbonicus.
